Nitrogen metabolism - Shimwellia blattae
KEGG pathway ebt00910
Organism: Shimwellia blattae (Prokaryotes > Bacteria > Enterobacteria > Shimwellia)
Projected from a reference pathway through KEGG orthologs, so not all of it need apply to this organism.
Class: Metabolism > Energy metabolism

The biological process of the nitrogen cycle is a complex interplay among different microorganisms catalyzing different reactions, where nitrogen is found in various oxidation states ranging from +5 in nitrate to -3 in ammonia. The core nitrogen cycle involves four reduction pathways and two oxidation pathways. Nitrogen fixation is the process of reducing atmospheric molecular nitrogen to ammonia, a biologically useful reduced form incorporated into amino acids and other vital compounds. The ability of fixing atmospheric nitrogen by the nitrogenase enzyme complex is present in restricted prokaryotes (diazotrophs). The other reduction pathways are assimilatory nitrate reduction and dissimilatory nitrate reduction both for conversion to ammonia, and denitrification. Denitrification is a respiration in which nitrate or nitrite is reduced as a terminal electron acceptor under low oxygen or anoxic conditions, producing gaseous nitrogen compounds (N2, NO and N2O) to the atmosphere. The two oxidation pathways are nitrification and anaerobic ammonium oxidation (anammox). Nitrification is the oxidation of ammonia (NH3) with oxygen into nitrite followed by the oxidation of nitrite into nitrate. The first step is performed by ammonia-oxidizing microorganisms (e.g., Nitrosomonas and Nitrosococcus) and the second step by nitrite-oxidizing microorganisms (e.g., Nitrobacter). Anammox is a biochemical process of oxidizing ammonium (NH4+) into dinitrogen gas (N2) using nitrite as an electron acceptor. It occurs in the anammoxosome, a membrane bound compartment inside the cytoplasm, of anammox bacteria (e.g., Planctomycetes).

Dissimilatory nitrate reduction, nitrate => ammonia (module M00530, complete in this genome):
(1) Nitrate => Nitrite. Nitrite + Acceptor + H2O <=> Nitrate + Reduced acceptor (R00798, EC 1.7.99.-). Catalysed by nitrate reductase / nitrite oxidoreductase, alpha subunit: narG (EBL_c18860), narZ (EBL_c19930); nitrate reductase / nitrite oxidoreductase, beta subunit: narH (EBL_c18870), narY (EBL_c19940); nitrate reductase gamma subunit: narI2 (EBL_c19960), narI1 (EBL_c18890); nitrate reductase (cytochrome): napA (EBL_c21490); nitrate reductase (cytochrome), electron transfer subunit: napB (EBL_c21460). Alternatively: Nitrate + Hydroquinone <=> Nitrite + Quinone + H2O (R09497, EC 1.7.5.1). Catalysed by nitrate reductase / nitrite oxidoreductase, alpha subunit: narG, narZ; nitrate reductase / nitrite oxidoreductase, beta subunit: narH, narY; nitrate reductase gamma subunit: narI2, narI1. Alternatively: 2 Ferrocytochrome + Nitrate <=> 2 Ferricytochrome + Nitrite + H2O (R03071, EC 1.9.6.1). Catalysed by nitrate reductase (cytochrome): napA.
(2) Nitrite => Ammonia. Ammonia + 3 NAD+ + 2 H2O <=> Nitrite + 3 NADH + 3 H+ (R00787, EC 1.7.1.15). Catalysed by nitrite reductase (NADH) large subunit: nirB (EBL_c02490); nitrite reductase (NADH) small subunit: nirD (EBL_c02480). Alternatively: Ammonia + 2 H2O + 6 Ferricytochrome c <=> Nitrite + 6 Ferrocytochrome c + 6 H+ (R05712, EC 1.7.2.2). Catalysed by nitrite reductase (cytochrome c-552): nrfA (EBL_c30820).

Further reactions:
Nitric oxide => Nitrous oxide. 2 Nitric oxide + 2 Ferrocytochrome c + 2 H+ <=> Nitrous oxide + 2 Ferricytochrome c + H2O (R00294, EC 1.7.2.5). Catalysed by nitric oxide reductase subunit B: EBL_c06360.
Carbamoyl phosphate => Carbamate. ATP + Carbamate <=> ADP + Carbamoyl phosphate (R01395, EC 2.7.2.2). Catalysed by carbamate kinase: yahI (EBL_c09270).
Ammonia => L-Glutamine. ATP + L-Glutamate + Ammonia <=> ADP + Orthophosphate + L-Glutamine (R00253, EC 6.3.1.2). Catalysed by glutamine synthetase: glnA (EBL_c39360).
L-Glutamate <=> Ammonia. L-Glutamate + NADP+ + H2O <=> 2-Oxoglutarate + Ammonia + NADPH + H+ (R00248, EC 1.4.1.13, 1.4.1.4). Catalysed by glutamate dehydrogenase (NADP+): gdhA (EBL_c23450); glutamate synthase (NADPH) large chain: gltB (EBL_c03650); glutamate synthase (NADPH) small chain: gltD (EBL_c03640).
L-Glutamine => L-Glutamate. 2 L-Glutamate + NADP+ <=> L-Glutamine + 2-Oxoglutarate + NADPH + H+ (R00114, EC 1.4.1.13). Catalysed by glutamate synthase (NADPH) large chain: gltB; glutamate synthase (NADPH) small chain: gltD.
CO2 => HCO3-. HCO3- + H+ <=> CO2 + H2O (R10092, EC 4.2.1.1). Catalysed by carbonic anhydrase: yadF (EBL_c32270).
Hydroxylamine => Ammonia. Ammonia + NAD+ + H2O <=> Hydroxylamine + NADH + H+ (R00143, EC 1.7.99.1). Catalysed by hydroxylamine reductase: ybjW (EBL_c25380).
2-Nitropropane => Nitrite. Ethylnitronate + Oxygen + Reduced FMN <=> Acetaldehyde + Nitrite + FMN + H2O (R00025, EC 1.13.12.16). Catalysed by nitronate monooxygenase: EBL_c27670.
Nitrile => Ammonia. Nitrile + 2 H2O <=> Carboxylate + Ammonia (R00540, EC 3.5.5.1). Catalysed by nitrilase: EBL_c27840.

Other genes on the map:
narU (EBL_c19920): nitrite extrusion protein 2 [K02575]
narK (EBL_c18850): nitrite extrusion protein 1 [K02575]

Modules complete in this genome:
Dissimilatory nitrate reduction, nitrate => ammonia (M00530)
